Coenzyme metabolism > chlorophyll metabolism > chlorophyll biosynthesis > de novo phytyl-diphosphate biosynthesis > geranylgeranyl reductase (CHLP)
Trochodendron aralioides, MapMan bin assignment (PLAZA 5.0)

Identifier: 7.13.1.8.1
Parent bin: Coenzyme metabolism > chlorophyll metabolism > chlorophyll biosynthesis > de novo phytyl-diphosphate biosynthesis

Genes assigned to this bin (2):
- TAR374G1350
- TAR633G0730
